Protein biosynthesis > organelle machinery > mitochondrial ribosome > large ribosomal subunit proteome > component mtRPL20
Capsicum annuum, MapMan bin assignment (PLAZA 5.0)

Identifier: 17.7.1.1.19
Parent bin: Protein biosynthesis > organelle machinery > mitochondrial ribosome > large ribosomal subunit proteome

Genes assigned to this bin (1):
- CAN.G79.42
